# Phytohormone action > abscisic acid > conjugation and degradation

Organism: Aquilegia oxysepala
Source: MapMan bin assignment (PLAZA 5.0)

Phytohormone action > abscisic acid > conjugation and degradation > abscisic acid hydroxylase (5):
Aqoxy5G01234, Aqoxy3G02194, Aqoxy2G02263, Aqoxy3G00813, Aqoxy6G01319

Identifier: 11.1.3
Parent bin: Phytohormone action > abscisic acid
Child terms with annotated genes: Phytohormone action > abscisic acid > conjugation and degradation > abscisic acid hydroxylase (5)
